A KEGG organism pathway
Organism: Sediminicurvatus halobius (Prokaryotes > Bacteria > other Gammaproteobacteria > Sediminicurvatus)
Projected from a reference pathway through KEGG orthologs, so not all of it need apply to this organism.

Reaction sequence 1:
Step 1: Acetyl-CoA <=> Acetyl phosphate. Acetyl-CoA + Orthophosphate <=> CoA + Acetyl phosphate (R00230, EC 2.3.1.8). Catalysed by phosphate acetyltransferase: LMH63_05610, pta (LMH63_05695).
Step 2: Acetyl phosphate <=> Acetate. ATP + Acetate <=> ADP + Acetyl phosphate (R00315, EC 2.7.2.1). Catalysed by acetate kinase: LMH63_05950.

Further reactions:
- Sulfoacetaldehyde => Acetyl phosphate + Sulfite. Sulfoacetaldehyde + Orthophosphate <=> Acetyl phosphate + Sulfite (R05651, EC 2.3.3.15). Catalysed by sulfoacetaldehyde acetyltransferase: xsc (LMH63_05640).
- Sulfoacetyl-CoA => Sulfoacetaldehyde. Sulfoacetaldehyde + CoA + NADP+ <=> Sulfoacetyl-CoA + NADPH + H+ (R09557, EC 1.2.1.81). Catalysed by sulfoacetaldehyde dehydrogenase: LMH63_05605.
- L-Glutamate => 2-Oxoglutarate. L-Glutamate + NAD+ + H2O <=> 2-Oxoglutarate + Ammonia + NADH + H+ (R00243, EC 1.4.1.2). Catalysed by glutamate dehydrogenase: LMH63_00265.
- Taurine => Sulfoacetaldehyde. Taurine + H2O + 2 Ferricytochrome c <=> Sulfoacetaldehyde + Ammonia + 2 Ferrocytochrome c + 2 H+ (R01685, EC 1.4.2.-). Catalysed by taurine dehydrogenase small subunit: LMH63_05650; taurine dehydrogenase large subunit: LMH63_05645.
- Taurine => 5-L-Glutamyl-taurine. (5-L-Glutamyl)-peptide + Taurine <=> Peptide + 5-L-Glutamyl-taurine (R01687, EC 2.3.2.2). Catalysed by gamma-glutamyltranspeptidase / glutathione hydrolase: ggt (LMH63_16665).

Name of this pathway: Taurine and hypotaurine metabolism - Sediminicurvatus halobius
KEGG pathway shai00430
Class: Metabolism > Metabolism of other amino acids

Modules complete in this genome:
- Phosphate acetyltransferase-acetate kinase pathway, acetyl-CoA => acetate (M00579)
